Organism: Amycolatopsis antarctica. Proteins placed by automatic annotation (unreviewed entries).

Sub-pathway: 2-amino-4-hydroxy-6-hydroxymethyl-7,8-dihydropteridine diphosphate from 7,8-dihydroneopterin triphosphate
Step 3 of 4: dihydroneopterin aldolase (EC 4.1.2.25). Genes: folB (CFN78_22270, A0A263CYN2)
  7,8-dihydroneopterin = 6-hydroxymethyl-7,8-dihydropterin + glycolaldehyde [RHEA:10540]
Step 4 of 4: 2-amino-4-hydroxy-6-hydroxymethyldihydropteridine diphosphokinase (EC 2.7.6.3). Genes: folK (CFN78_22275, A0A263D0K9)
  6-hydroxymethyl-7,8-dihydropterin + ATP = (7,8-dihydropterin-6-yl)methyl diphosphate + AMP + H(+) [RHEA:11412]

Not placed at a step:
Other members. Genes: folP (CFN78_13640, A0A263D384)

Pathway: tetrahydrofolate biosynthesis (cofactor biosynthesis) in Amycolatopsis antarctica.
